Organism: Capsicum annuum
Source: MapMan bin assignment (PLAZA 5.0)

Genes assigned to this bin (2):
- CAN.G1152.5
- CAN.G438.27

MapMan bin: Photosynthesis > photophosphorylation > photosystem I > PS-I complex > component PsaH
Identifier: 1.1.4.2.8
Parent bin: Photosynthesis > photophosphorylation > photosystem I > PS-I complex
